Multi-process regulation > G-protein-dependent signalling > heterotrimeric G-protein complex > component beta
Citrus clementina, MapMan bin assignment (PLAZA 5.0)

Identifier: 27.9.2.3
Parent bin: Multi-process regulation > G-protein-dependent signalling > heterotrimeric G-protein complex

Genes assigned to this bin (1):
- LOC18034070 (guanine nucleotide-binding protein subunit beta-2)
